Organism: Hordeum vulgare
Source: MapMan bin assignment (PLAZA 5.0)

Genes assigned to this bin (7):
Horvu_MOREX_1H01G208100, Horvu_MOREX_4H01G334000, Horvu_MOREX_4H01G430800, Horvu_MOREX_2H01G234300, Horvu_MOREX_3H01G445300, Horvu_MOREX_4H01G084800, Horvu_MOREX_5H01G117400

MapMan bin: Multi-process regulation > Rop-GTPase regulatory system > ROP GTPase effector activities > GTPase effector (BDR)
Identifier: 27.4.5.3
Parent bin: Multi-process regulation > Rop-GTPase regulatory system > ROP GTPase effector activities
